L-proline degradation into L-glutamate in Candidatus Naiadarchaeum limnaeum

Class: Amino-acid degradation. Proteins placed by automatic annotation (unreviewed entries).

Sub-pathway: L-glutamate from L-proline
Step 1 of 2: proline dehydrogenase (EC 1.5.5.2). Genes: H1016_02820 (A0A832V1N4)
  L-proline + a quinone = (S)-1-pyrroline-5-carboxylate + a quinol + H(+) [RHEA:23784]
